Gut microbiome atlas model msp_1278: Reactions with no subsystem (part 2 of 2)
Organism: unclassified Mediterranea (metagenomic species pangenome msp_1278)
418 reactions.

reaction | equation | compartment | EC | gene rule | PMID
murein D,D-carboxypeptidase (murein5p5p) (periplasm) | H2O + two linked disacharide pentapeptide murein units (uncrosslinked, middle of chain) <=> D-Alanine + two linked disacharide pentapeptide and tetrapeptide murein units (uncrosslinked, middle of chain) | cytosol | 3.4.16.4 | - | -
murein D,D-carboxypeptidase (murein5p4p) (periplasm) | H2O + two linked disacharide pentapeptide and tetrapeptide murein units (uncrosslinked, middle of chain) <=> D-Alanine + two linked disacharide tetrapeptide murein units (uncrosslinked, middle of chain) | cytosol | 3.4.16.4 | - | -
murein D,D-carboxypeptidase (murein5p3p) (periplasm) | H2O + two linked disacharide pentapeptide and tripeptide murein units (uncrosslinked, middle of chain) <=> D-Alanine + two linked disacharide tetrapeptide and tripeptide murein units (uncrosslinked, middle of chain) | cytosol | 3.4.16.4 | - | -
murein L,D-carboxypeptidase (murein4p4p) (periplasm) | H2O + two linked disacharide tetrapeptide murein units (uncrosslinked, middle of chain) <=> D-Alanine + two linked disacharide tetrapeptide and tripeptide murein units (uncrosslinked, middle of chain) | cytosol | 3.4.17.13 | - | -
murein L,D-carboxypeptidase (murein4p3p) (periplasm) | H2O + two linked disacharide tetrapeptide and tripeptide murein units (uncrosslinked, middle of chain) <=> D-Alanine + two linked disacharide tripeptide murein units (uncrosslinked, middle of chain) | cytosol | 3.4.17.13 | - | -
murein D,D-endopeptidase (murein5px4p) (periplasm) | H2O + two disacharide linked murein units, pentapeptide crosslinked tetrapeptide (A2pm->D-ala) (middle of chain) <=> two linked disacharide pentapeptide and tetrapeptide murein units (uncrosslinked, middle of chain) | cytosol | - | - | -
5'-ribonucleotide phosphohydrolase | H2O + 5'-Ribonucleotide => Phosphate + H+ + Ribonucleoside | cytosol | 3.1.3.5 | - | -
FACOAL140(ISO) | ATP + CoA + H+ + fa1 => PPi + AMP + fa1coa | cytosol | 6.2.1.3 | - | -
isotetradecanoyl-1-acylglycerol-3-phosphate O-acyltransferase | fa1coa + 1-isotetradecanoyl-sn-glycerol 3-phosphate => CoA + 1,2-diisotetradecanoyl-sn-glycerol 3-phosphate | cytosol | 2.3.1.51 | - | -
FACOAL150(anteiso) | ATP + CoA + H+ + fa4 => PPi + AMP + fa4coa | cytosol | 6.2.1.3 | - | -
anteisopentadecanoyl-1-acylglycerol-3-phosphate O-acyltransferase | fa4coa + 1-anteisopentadecanoyl-sn-glycerol 3-phosphate => CoA + 1,2-dianteisopentadecanoyl-sn-glycerol 3-phosphate | cytosol | 2.3.1.51 | - | -
FACOAL150(ISO) | ATP + CoA + H+ + fa3 => PPi + AMP + fa3coa | cytosol | 6.2.1.3 | - | -
isopentadecanoyl-1-acylglycerol-3-phosphate O-acyltransferase | fa3coa + 1-isopentadecanoyl-sn-glycerol 3-phosphate => CoA + 1,2-diisopentadecanoyl-sn-glycerol 3-phosphate | cytosol | 2.3.1.51 | - | -
FACOAL160(ISO) | ATP + CoA + H+ + fa6 => PPi + AMP + fa6coa | cytosol | 6.2.1.3 | - | -
isohexadecanoyl-1-acylglycerol-3-phosphate O-acyltransferase | fa6coa + 1-isohexadecanoyl-sn-glycerol 3-phosphate => CoA + 1,2-diisohexadecanoyl-sn-glycerol 3-phosphate | cytosol | 2.3.1.51 | - | -
FACOAL170(anteiso) | ATP + CoA + H+ + fa12 => PPi + AMP + fa12coa | cytosol | 6.2.1.3 | - | -
anteisoheptadecanoyl-1-acylglycerol-3-phosphate O-acyltransferase | fa12coa + 1-anteisoheptadecanoyl-sn-glycerol 3-phosphate => CoA + 1,2-dianteisoheptadecanoyl-sn-glycerol 3-phosphate | cytosol | 2.3.1.51 | - | -
FACOAL170(ISO) | ATP + CoA + H+ + fa11 => PPi + AMP + fa11coa | cytosol | 6.2.1.3 | - | -
isoheptadecanoyl-1-acylglycerol-3-phosphate O-acyltransferase | fa11coa + 1-isoheptadecanoyl-sn-glycerol 3-phosphate => CoA + 1,2-diisoheptadecanoyl-sn-glycerol 3-phosphate | cytosol | 2.3.1.51 | - | -
Chloride:hydrogen-peroxide oxidoreductase | H2O2 + 2 Cl- + 2 RH <=> 2 H2O + 2 RCl | cytosol | 1.11.1.10 | - | -
chloride:hydrogen-peroxide oxidoreductase | H2O2 + Cl- + RH <=> 2 H2O + RCl | cytosol | 1.11.1.10 | - | -
Dinucleotide nucleotidohydrolase | H2O + Dinucleotide => 2 Mononucleotide | cytosol | 3.6.1.9 | - | -
rxn05778 | NADH + NH3 + 2-Oxo acid => H2O + NAD + alpha-Amino acid | cytosol | 1.4.1.1, 1.4.1.2, 1.4.1.3, 1.4.1.4, 1.4.1.5, 1.4.1.7, 1.4.1.8, 1.4.1.9, 1.4.1.10, 1.4.1.12, 1.4.1.15, 1.4.1.19, 1.4.1.20 | - | -
rxn05779 | NADPH + NH3 + 2-Oxo acid => H2O + NADP + alpha-Amino acid | cytosol | 1.4.1.1, 1.4.1.2, 1.4.1.3, 1.4.1.4, 1.4.1.5, 1.4.1.7, 1.4.1.8, 1.4.1.9, 1.4.1.10, 1.4.1.12, 1.4.1.15, 1.4.1.19, 1.4.1.20 | - | -
Aldehyde:NAD+ oxidoreductase | H2O + NAD + RCHO => NADH + Carboxylic acid + 2 H+ | cytosol | 1.2.1.3 | - | -
3-Acylpyruvate acylhydrolase | H2O + 3-Acylpyruvate => Pyruvate + Carboxylic acid + H+ | cytosol | 3.7.1.5 | - | -
Secondary_alcohol:NAD+ oxidoreductase | NADH + H+ + Ketone => NAD + Secondary alcohol | cytosol | 1.1.1.1 | - | -
Orthophosphoric-monoester phosphohydrolase (alkaline optimum) | H2O + Phosphate monoester => Phosphate + Alcohol + H+ | cytosol | 3.1.3.1, 3.1.3.2 | - | -
L-Histidinal:NAD+ oxidoreductase | 2 NADH + H+ + L-Histidine => H2O + 2 NAD + L-Histidinal | cytosol | 1.1.1.23 | - | -
triacylglycerol acylhydrolase | H2O + Triglyceride => Carboxylic acid + H+ + 1,2-Diacyl-sn-glycerol | cytosol | 3.1.1.3, 3.1.1.34, 3.1.1.79 | - | -
1,2-Diacyl-sn-glycerol acylhydrolase | H2O + 1,2-Diacyl-sn-glycerol => Carboxylic acid + H+ + 2-Glyceride | cytosol | 3.1.1.3 | - | -
acyl-[acyl-carrier-protein]:NAD+ oxidoreductase | NADH + H+ + trans-2,3-Dehydroacyl-[acyl-carrier protein] => NAD + Acyl-[acyl-carrier protein] | cytosol | 1.3.1.9 | - | -
Acyl-[acyl-carrier protein]:NADP+ oxidoreductase (A-specific) | NADPH + H+ + trans-2,3-Dehydroacyl-[acyl-carrier protein] => NADP + Acyl-[acyl-carrier protein] | cytosol | 1.3.1.10, 1.3.1.39 | - | -
NADH:ubiquinone oxidoreductase | NADH + H+ + Q => NAD + QH2 | cytosol | 1.6.5.3 | - | -
Protein glutamine amidohydrolase | H2O + Protein glutamine => NH3 + Protein glutamate | cytosol | 3.5.1.44 | - | -
rxn06285 | S-Adenosyl-L-methionine + DNA adenine => S-Adenosyl-homocysteine + H+ + DNA 6-methylaminopurine | cytosol | 2.1.1.72 | - | -
tRNA-uridine uracilmutase | tRNA uridine => tRNA pseudouridine | cytosol | 5.4.99.12 | - | -
alpha-L-fucoside fucohydrolase | H2O + alpha-L-Fucoside => Alcohol + L-Fucose | cytosol | 3.2.1.51 | - | -
rxn06394 | H2O + GM3 => Neu5Ac + LacCer | cytosol | 3.2.1.18 | - | -
Hydrogen selenide:NADP+ oxidoreductase | 3 NADP + 9 H+ + Selenite => 3 H2O + 3 NADPH + Selenide | cytosol | 1.8.1.2 | - | -
tRNA-guanine:queuine tRNA-ribosyltransferase | Base Q + tRNA guanine => H+ + Guanine + tRNA queuine | cytosol | 2.4.2.29 | - | -
(S)-2-haloacid halidohydrolase | H2O + (S)-2-Haloacid <=> 2 H+ + Halide + (R)-2-Hydroxyacid | cytosol | 3.8.1.2, 3.8.1.10 | - | -
Monocarboxylic acid amide amidohydrolase | H2O + Monocarboxylic acid amide => NH3 + Carboxylic acid | cytosol | 3.5.1.4 | - | -
NADH:protein-disulfide oxidoreductase | NAD + Protein dithiol => NADH + H+ + Protein disulfide | cytosol | 1.8.1.8 | - | -
NADPH:protein-disulfide oxidoreductase | NADP + Protein dithiol <=> NADPH + H+ + Protein disulfide | cytosol | 1.8.1.8 | - | -
UDPglucose:poly(glycerol-phosphate) alpha-D-glucosyltransferase | UDP-glucose + (Glycerophosphate)n <=> UDP + alpha-D-Glucosylpoly(glycerol phosphate) | cytosol | 2.4.1.52 | - | -
S-(2-Hydroxyacyl)glutathione hydrolase | H2O + S-(2-Hydroxyacyl)glutathione => GSH + 2-Hydroxy carboxylate | cytosol | 3.1.2.6 | - | -
arsenate reductase | 2 GSH + 2 H+ + Arsenate <=> H2O + Oxidized glutathione + Arsenite | cytosol | 1.20.4.1 | - | -
Oligoglycosylglucosylceramide glycohydrolase | H2O + Oligoglycosylglucosylceramide <=> Ceramide + Oligoglycosylglucose | cytosol | 3.2.1.123 | - | -
Aminoacyl-tRNA aminoacylhydrolase | H2O + N-Substituted aminoacyl-tRNA => H+ + tRNA + N-Substituted amino acid | cytosol | 3.1.1.29 | - | -
Digalactosyl-diacylglycerol galactohydrolase | H2O + DGDG => Galactose + MGDG | cytosol | 3.2.1.22 | - | -
rxn06760 | H2O + GD1a => Neu5Ac + GM1 | cytosol | 3.2.1.18 | - | -
D-Galactosyl-N-acetyl-D-galactosaminyl-(N-acetylneuraminyl)-D- | H2O + GM1 => Galactose + GM2 | cytosol | 3.2.1.23 | - | -
rxn06752 | H2O + GM2 => Neu5Ac + GA2 | cytosol | 3.2.1.18 | - | -
Formate acetyltransferase-glycine | S-Adenosyl-L-methionine + Dihydroflavodoxin + [Formate C-acetyltransferase]-glycine <=> L-Methionine + 5'-Deoxyadenosine + Flavodoxin semiquinone + [Formate C-acetyltransferase]-glycin-2-yl radical | cytosol | 1.97.1.4 | - | -
L-methionine:thioredoxin-disulfide S-oxidoreductase | H2O + L-Methionine + trdox <=> trdrd + L-Methionine (S)-S-oxide | cytosol | 1.8.4.11, 1.8.4.13 | - | -
cysteine synthase (Thiosulfate) | H2S2O3 + O-Acetyl-L-serine + trdrd => Acetate + Sulfite + L-Cysteine + trdox | cytosol | 4.2.99.8, 2.5.1.47, 2.5.1.49 | - | -
peptide-L-methionine:thioredoxin-disulfide S-oxidoreductase | H2O + trdox + Peptide-L-methionine <=> trdrd + Peptide-L-methionine (S)-S-oxide | cytosol | 1.8.4.11 | - | -
2'-Deoxyribonucleoside diphosphate:oxidized-thioredoxin | trdrd + Ribonucleoside diphosphate => H2O + 2'-Deoxyribonucleoside diphosphate + trdox | cytosol | 1.17.4.1 | - | -
peptide-methionine:thioredoxin-disulfide S-oxidoreductase | H2O + trdox + Peptide-L-methionine <=> trdrd + Peptide-L-methionine (R)-S-oxide | cytosol | 1.8.4.12 | - | -
2'-Deoxyribonucleoside triphosphate:oxydized-thioredoxin | Ribonucleoside triphosphate + trdrd => H2O + 2'-Deoxyribonucleoside triphosphate + trdox | cytosol | 1.17.4.2 | - | -
L-methionine:thioredoxin-disulfide S-oxidoreductase [L-methionine | H2O + L-Methionine + trdox <=> trdrd + L-Methionine (R)-S-oxide | cytosol | 1.8.4.14 | - | -
Cyanoglycoside glucohydrolase | H2O + Cyanoglycoside => D-Glucose + Cyanohydrin | cytosol | 3.2.1.21 | - | -
rxn06889 | cis-3-Chloro-2-propene-1-ol => 2 H+ + cis-3-Chloroallyl aldehyde | cytosol | 1.1.1.1 | - | -
Formyl-L-methionyl peptide amidohydrolase | H2O + Formyl-L-methionyl peptide <=> Formate + H+ + Methionyl peptide | cytosol | 3.5.1.88 | - | -
rxn07056 | H2O + Amide => NH3 + Carboxylic acid | cytosol | 3.5.1.1, 3.5.1.2, 3.5.1.3, 3.5.1.4, 3.5.1.5, 3.5.1.6, 3.5.1.12, 3.5.1.19, 3.5.1.20, 3.5.1.29, 3.5.1.30, 3.5.1.35, 3.5.1.38, 3.5.1.42, 3.5.1.43, 3.5.1.44 | - | -
rxn07059 | NH3 + Amide => H2O + H+ + Amidines | cytosol | 3.5.3.5, 3.5.3.6, 3.5.3.9, 3.5.3.12, 3.5.3.13 | - | -
rxn07846 | 2 GTP <=> 2 PPi + cdiGMP | cytosol | 4.6.1.- | - | -
3-oxoacyl-[acyl-carrier-protein] reductase (n-C12:1) | NADPH + H+ + 3-oxo-cis-dodec-5-enoyl-[acyl-carrier protein] => NADP + (R)-3-hydroxy-cis-dodec-5-enoyl-[acyl-carrier protein] | cytosol | 1.1.1.100 | - | -
3-oxoacyl-[acyl-carrier-protein] reductase (n-C14:1) | NADPH + H+ + 3-oxo-cis-myristol-7-eoyl-[acyl-carrier protein] => NADP + (R)-3-hydroxy-cis-myristol-7-eoyl-[acyl-carrier protein] | cytosol | 1.1.1.100 | - | -
3-oxoacyl-[acyl-carrier-protein] reductase (n-C16:1) | NADPH + H+ + 3-oxo-cis-palm-9-eoyl-[acyl-carrier protein] => NADP + (R)-3-hydroxy-cis-palm-9-eoyl-[acyl-carrier protein] | cytosol | 1.1.1.100 | - | -
3-oxoacyl-[acyl-carrier-protein] reductase (n-C18:0) | NADPH + H+ + 3-Oxooctadecanoyl-[acyl-carrier protein] => NADP + R-3-Hydroxyoctadecanoyl-acyl-carrierprotein- | cytosol | 1.1.1.100 | - | -
3-oxoacyl-[acyl-carrier-protein] reductase (n-C18:1) | NADPH + H+ + 3-oxo-cis-vacc-11-enoyl-[acyl-carrier protein] => NADP + (R)-3-hydroxy-cis-vacc-11-enoyl-[acyl-carrier protein] | cytosol | 1.1.1.100 | - | -
3-oxoacyl-[acyl-carrier-protein] reductase (n-C4:0) | NADPH + H+ + Acetoacetyl-ACP => NADP + (R)-3-Hydroxyacyl-[acyl-carrier protein] | cytosol | 1.1.1.100 | - | -
Arbutin 6-phosphate glucohydrolase | H2O + Arbutin-6P => D-glucose-6-phosphate + Quinol | cytosol | 3.2.1.86 | - | -
N-acetyl-D-galactosamine 1-phosphatase (periplasm) | H2O + N-Acetyl-D-galactosamine 1-phosphate => Phosphate + H+ + N-Acetyl-D-chondrosamine | cytosol | 3.1.3.10 | - | -
N-acetyl-D-glucosamine 1-phosphatase (periplasm) | H2O + N-Acetyl-D-glucosamine1-phosphate => Phosphate + H+ + N-Acetyl-D-glucosamine | cytosol | 3.1.3.10 | - | -
1-tetradecanoyl-sn-glycerol 3-phosphate O-acyltransferase (n-C12:0) | Dodecanoyl-ACP + 1-dodecanoyl-sn-glycerol 3-phosphate => ACP + 1,2-didodecanoyl-sn-glycerol 3-phosphate | cytosol | 2.3.1.51 | - | -
1-tetradec-7-enoyl-sn-glycerol 3-phosphate O-acyltransferase (n-C14:1) | Tetradecenoyl-ACP + 1-tetradec-7-enoyl-sn-glycerol 3-phosphate <=> ACP + 1,2-ditetradec-7-enoyl-sn-glycerol 3-phosphate | cytosol | 2.3.1.51 | - | -
1-octadec-7-enoyl-sn-glycerol 3-phosphate O-acyltransferase (n-C18:1) | Octadecenoyl-ACP + 1-octadec-11-enoyl-sn-glycerol 3-phosphate <=> ACP + 1,2-dioctadec-11-enoyl-sn-glycerol 3-phosphate | cytosol | 2.3.1.51 | - | -
1-tetradecanoyl-sn-glycerol 3-phosphate O-acyltransferase (n-C14:0) | Myristoyl-ACP + 1-tetradecanoyl-sn-glycerol 3-phosphate => ACP + 1,2-ditetradecanoyl-sn-glycerol 3-phosphate | cytosol | 2.3.1.51 | - | -
1-hexadecanoyl-sn-glycerol 3-phosphate O-acyltransferase (n-C16:0) | Palmitoyl-ACP + 1-hexadecanoyl-sn-glycerol 3-phosphate => ACP + 1,2-dihexadecanoyl-sn-glycerol 3-phosphate | cytosol | 2.3.1.51 | - | -
allantoate amidohydrolase | 2 H2O + 2 H+ + Allantoate => CO2 + 2 NH3 + Ureidoglycolate | cytosol | 3.5.3.9 | - | -
4-amino-2-methyl-5-phosphomethylpyrimidine synthetase | H2O + NAD + AIR => NADH + 2 Formate + 4 H+ + 4-Amino-5-phosphomethyl-2-methylpyrimidine | cytosol | - | - | -
diacylglycerol kinase (n-C12:0) | ATP + 1,2-Diacyl-sn-glycerol didodecanoyl => ADP + 1,2-didodecanoyl-sn-glycerol 3-phosphate | cytosol | 2.7.1.107 | - | -
diacylglycerol kinase (n-C14:0) | ATP + 1,2-Diacyl-sn-glycerol ditetradecanoyl => ADP + 1,2-ditetradecanoyl-sn-glycerol 3-phosphate | cytosol | 2.7.1.107 | - | -
diacylglycerol kinase (n-C14:1) | ATP + 1,2-Diacyl-sn-glycerol ditetradec-7-enoyl => ADP + 1,2-ditetradec-7-enoyl-sn-glycerol 3-phosphate | cytosol | 2.7.1.107 | - | -
diacylglycerol kinase (n-C16:0) | ATP + 1,2-Diacyl-sn-glycerol dihexadecanoyl => ADP + 1,2-dihexadecanoyl-sn-glycerol 3-phosphate | cytosol | 2.7.1.107 | - | -
diacylglycerol kinase (n-C16:1) | ATP + 1,2-Diacyl-sn-glycerol dihexadec-9-enoyl => ADP + 1,2-dihexadec-9-enoyl-sn-glycerol 3-phosphate | cytosol | 2.7.1.107 | - | -
diacylglycerol kinase (n-C18:0) | ATP + 1,2-Diacyl-sn-glycerol dioctadecanoyl => ADP + 1,2-dioctadecanoyl-sn-glycerol 3-phosphate | cytosol | 2.7.1.107 | - | -
diacylglycerol kinase (n-C18:1) | ATP + 1,2-Diacyl-sn-glycerol dioctadec-11-enoyl => ADP + 1,2-dioctadec-11-enoyl-sn-glycerol 3-phosphate | cytosol | 2.7.1.107 | - | -
enoyl-[acyl-carrier-protein] reductase (NADH) (n-C12:1) | NADH + H+ + trans-3-cis-5-dodecenoyl-[acyl-carrier protein] => NAD + cis-dodec-5-enoyl-[acyl-carrier protein] | cytosol | 1.3.1.9 | - | -
enoyl-[acyl-carrier-protein] reductase (NADPH) (n-C12:1) | NADPH + H+ + trans-3-cis-5-dodecenoyl-[acyl-carrier protein] => NADP + cis-dodec-5-enoyl-[acyl-carrier protein] | cytosol | 1.3.1.10 | - | -
enoyl-[acyl-carrier-protein] reductase (NADH) (n-C14:1) | NADH + H+ + trans-3-cis-7-myristoleoyl-[acyl-carrier protein] => NAD + Tetradecenoyl-ACP | cytosol | 1.3.1.9 | - | -
enoyl-[acyl-carrier-protein] reductase (NADPH) (n-C14:1) | NADPH + H+ + trans-3-cis-7-myristoleoyl-[acyl-carrier protein] => NADP + Tetradecenoyl-ACP | cytosol | 1.3.1.10 | - | -
enoyl-[acyl-carrier-protein] reductase (NADH) (n-C16:1) | NADH + H+ + trans-3-cis-9-palmitoleoyl-[acyl-carrier protein] => NAD + Hexadecenoyl-ACP | cytosol | 1.3.1.9 | - | -
1-hexadec-7-enoyl-sn-glycerol 3-phosphate O-acyltransferase (n-C16:1) | Hexadecenoyl-ACP + 1-hexadec-9-enoyl-sn-glycerol 3-phosphate => ACP + 1,2-dihexadec-9-enoyl-sn-glycerol 3-phosphate | cytosol | 2.3.1.51 | - | -
enoyl-[acyl-carrier-protein] reductase (NADPH) (n-C16:1) | NADPH + H+ + trans-3-cis-9-palmitoleoyl-[acyl-carrier protein] => NADP + Hexadecenoyl-ACP | cytosol | 1.3.1.10 | - | -
enoyl-[acyl-carrier-protein] reductase (NADH) (n-C18:0) | NADH + H+ + trans-octadec-2-enoyl-[acyl-carrier protein] => NAD + Octadecanoyl-ACP | cytosol | 1.3.1.9 | - | -
1-octadecanoyl-sn-glycerol 3-phosphate O-acyltransferase (n-C18:0) | Octadecanoyl-ACP + 1-octadecanoyl-sn-glycerol 3-phosphate => ACP + 1,2-dioctadecanoyl-sn-glycerol 3-phosphate | cytosol | 2.3.1.51 | - | -
enoyl-[acyl-carrier-protein] reductase (NADPH) (n-C18:0) | NADPH + H+ + trans-octadec-2-enoyl-[acyl-carrier protein] => NADP + Octadecanoyl-ACP | cytosol | 1.3.1.10 | - | -
enoyl-[acyl-carrier-protein] reductase (NADH) (n-C18:1) | NADH + H+ + trans-3-cis-11-vacceoyl-[acyl-carrier protein] => NAD + Octadecenoyl-ACP | cytosol | 1.3.1.9 | - | -
enoyl-[acyl-carrier-protein] reductase (NADPH) (n-C18:1) | NADPH + H+ + trans-3-cis-11-vacceoyl-[acyl-carrier protein] => NADP + Octadecenoyl-ACP | cytosol | 1.3.1.10 | - | -
fatty-acid-CoA ligase (decanoate transport via vectoral Co-A coupling) | ATP + CoA + H+ + Decanoate => PPi + AMP + Decanoyl-CoA | cytosol | 6.2.1.3 | - | -
fatty-acid-CoA ligase (dodecanoate transport via vectoral Co-A coupling) | ATP + CoA + H+ + ddca => PPi + AMP + Lauroyl-CoA | cytosol | 6.2.1.3 | - | -
fatty-acid-CoA ligase (tetradecenoate transport via vectoral Co-A coupling) | ATP + CoA + H+ + tetradecenoate => PPi + AMP + Tetradecenoyl-CoA | cytosol | 6.2.1.3 | - | -
fatty-acid-CoA ligase (hexadecenoate transport via vectoral Co-A coupling) | ATP + CoA + H+ + hexadecenoate => PPi + AMP + Hexadecenoyl-CoA | cytosol | 6.2.1.3 | - | -
fatty-acid-CoA ligase (octadecanoate transport via vectoral Co-A coupling) | ATP + CoA + H+ + ocdca => PPi + AMP + strcoa | cytosol | 6.2.1.3 | - | -
stearoyl-1-acylglycerol-3-phosphate O-acyltransferase | strcoa + 1-octadecanoyl-sn-glycerol 3-phosphate => CoA + 1,2-dioctadecanoyl-sn-glycerol 3-phosphate | cytosol | 2.3.1.51 | - | -
fatty-acid-CoA ligase (octadecenoate transport via vectoral Co-A coupling) | ATP + CoA + H+ + octadecenoate => PPi + AMP + Octadecenoyl-CoA | cytosol | 6.2.1.3 | - | -
fatty-acid-CoA ligase (hexanoate transport via vectoral Co-A coupling) | ATP + CoA + H+ + Hexanoate => PPi + AMP + Hexanoyl-CoA | cytosol | 6.2.1.3 | - | -
fatty-acid-CoA ligase (octanoate transport via vectoral Co-A coupling) | ATP + CoA + H+ + octanoate => PPi + AMP + Octanoyl-CoA | cytosol | 6.2.1.3 | - | -
D-galactose 1-phosphatase | H2O + D-Galactose 1-phosphate => Phosphate + H+ + Galactose | cytosol | 3.1.3.10 | - | -
Glycerophosphodiester phosphodiesterase (Glycerophosphoserine) | H2O + Glycerophosphoserine => L-Serine + Glycerol-3-phosphate | cytosol | 3.1.4.46 | - | -
Glycerophosphodiester phosphodiesterase (Glycerophosphoglycerol) | H2O + Glycerophosphoglycerol => Glycerol-3-phosphate + Glycerol | cytosol | 3.1.4.46 | - | -
Lysyl-tRNA synthetase | ATP + L-Lysine + H+ + tRNA(Lys) => PPi + AMP + L-Lysine-tRNA (Lys) | cytosol | 6.1.1.6 | - | -
murein L,D-carboxypeptidase (murein5px4p) (periplasm) | H2O + two disacharide linked murein units, pentapeptide crosslinked tetrapeptide (A2pm->D-ala) (middle of chain) <=> Ala-Ala + two disacharide linked murein units, tripeptide crosslinked tetrapeptide (A2pm->D-ala) (middle of chain) | cytosol | 3.4.17.13 | - | -
murein L,D-carboxypeptidase (murein5p5p) (periplasm) | H2O + two linked disacharide pentapeptide murein units (uncrosslinked, middle of chain) <=> Ala-Ala + two linked disacharide pentapeptide and tripeptide murein units (uncrosslinked, middle of chain) | cytosol | 3.4.17.13 | - | -
murein L,D-carboxypeptidase (murein5px3p) (periplasm) | H2O + two disacharide linked murein units, pentapeptide corsslinked tripeptide (A2pm->A2pm) (middle of chain) <=> Ala-Ala + two disacharide linked murein units, tripeptide crosslinked tripeptide (A2pm->A2pm) (middle of chain) | cytosol | 3.4.17.13 | - | -
5'-nucleotidase (dIMP) | H2O + dIMP => Phosphate + H+ + Deoxyinosine | cytosol | 3.1.3.5 | - | -
Nucleoside triphosphate tripolyhydrolase | H2O + GTP => H+ + Guanosine + Triphosphate | cytosol | 3.1.5.1 | - | -
polyphosphate kinase | ATP + Phosphate + H+ <=> ADP + PPi | cytosol | 2.7.4.1 | - | -
1,4-alpha-glucan branching enzyme | Amylose <=> Glycogen | cytosol | 2.4.1.18 | - | -
cpd00155 phosphorylase | Phosphate + H+ + Glycogen <=> Glucose-1-phosphate + glycogen(n-1) | cytosol | 2.4.1.1 | - | -
glycogen phosphorylase | Phosphate + H+ + branching glycogen <=> Glucose-1-phosphate + glycogen(n-1)branch | cytosol | 2.4.1.1 | - | -
glycogen synthase (ADPGlc) | ADPglucose + glycogen(n-1) <=> ADP + Glycogen | cytosol | 2.4.1.21 | - | -
1,4-alpha-glucan branching enzyme (glycogen -> bglycogen) | Glycogen <=> branching glycogen | cytosol | 2.4.1.18 | - | -
glycogen synthase (UDPGlc) | UDP-glucose + glycogen(n-1) <=> UDP + Glycogen | cytosol | 2.4.1.11 | - | -
glutamate-5-semialdehyde dehydrogenase | NADH + L-Glutamyl 5-phosphate <=> NAD + Phosphate + L-Glutamate5-semialdehyde | cytosol | 1.2.1.41 | - | -
fatty-acid--CoA ligase (n-C26:0), peroxisomal | ATP + CoA + H+ + hexacosanoate => PPi + AMP + Hexacosanoyl-CoA | cytosol | 6.2.1.3 | - | -
fatty-acid--CoA ligase (n-C24:0), peroxisomal | ATP + CoA + H+ + tetracosanoate => PPi + AMP + Lignoceroyl-CoA | cytosol | 6.2.1.3 | - | -
fatty-acid--CoA ligase (octadecynoate) | ATP + CoA + H+ + octadecynoate => PPi + AMP + Octadecynoyl-CoA | cytosol | 6.2.1.3 | - | -
NADH dehydrogenase, mitochondrial | NADH + H+ + Ubiquinone-6 => NAD + Ubiquinol-6 | cytosol | 1.6.99.3 | - | -
ATP adenylyltransferase | GDP + GTP <=> Phosphate + H+ + GppppG | cytosol | 2.7.7.53 | - | -
ATP adenylyltransferase | Phosphate + H+ + P1-(5'-adenosyl),P4-(5'-guanosyl) tetraphosphate => ADP + GTP | cytosol | 2.7.7.53 | - | -
cytosine 5-methyltransferase | S-Adenosyl-L-methionine + Cytosine => S-Adenosyl-homocysteine + H+ + 5-Methylcytosine | cytosol | 2.1.1.37 | - | -
dihydroxy-acid dehydratase (2,3-dihydroxy-3-methylpentanoate) | 2,3-Dihydroxy-3-methylvalerate => H2O + (R)-2-Oxo-3-methylpentanoate | cytosol | 4.2.1.9 | - | -
alpha-amylase | Starch <=> Dextrin | cytosol | 3.2.1.1 | - | -
alpha-N-arabinofuranosidase | 2 H2O + Arabinan <=> 3 L-Arabinose | cytosol | 3.2.1.55 | - | -
Salicin 6-phosphate glucohydrolase | H2O + Salicin-6P => D-glucose-6-phosphate + Saligenin | cytosol | 3.2.1.86 | - | -
xylan 1,4-beta-xylosidase | H2O + 1,4-beta-D-Xylan <=> Xylose | cytosol | 3.2.1.37 | - | -
fatty-acid--CoA ligase (Iso-C16:1) | ATP + CoA + Fatty acid (Iso-C16:1) => PPi + AMP + Iso-C16:1 CoA | cytosol | 6.2.1.3 | - | -
fatty-acid--CoA ligase (anteiso-C17:1) | ATP + CoA + Fatty acid (Anteiso-C17:1) => PPi + AMP + Anteiso-C17:1 CoA | cytosol | 6.2.1.3 | - | -
fatty-acid--CoA ligase (Iso-C17:1) | ATP + CoA + Fatty acid (Iso-C17:1) => PPi + AMP + Iso-C17:1 CoA | cytosol | 6.2.1.3 | - | -
dCMP deaminase (CMP) | H2O + CMP + H+ => NH3 + UMP | cytosol | 3.5.4.12 | - | -
NAD kinase (GTP) | NAD + GTP => NADP + GDP | cytosol | 2.7.1.23 | - | -
NAD kinase (dGTP) | NAD + dGTP => NADP + dGDP | cytosol | 2.7.1.23 | - | -
NAD kinase (dTTP) | NAD + TTP => NADP + dTDP | cytosol | 2.7.1.23 | - | -
cob(I)alamin adenosyltransferase | H2O + ATP + Cbl <=> Phosphate + PPi + Calomide | cytosol | 2.5.1.17 | - | -
Phosphatidylglycerol phosphate phosphatase (Ecoli) | H2O + Phosphatidylglycerophosphate => Phosphate + H+ + Phospatidylglycerol (Ecoli) | cytosol | 3.1.3.27 | - | -
CDP-glycerol:poly(glycerophosphate) glycerophosphotransferase | 45 CDPglycerol + N-Acetyl-beta-D-mannosaminyl-1,4-N-acetyl-D- glucosaminyldiphosphoundecaprenol => 45 CMP + Prenol-45n teichoic acid | cytosol | 2.7.8.12 | - | -
Poly(glycerol-phosphate) alpha-glucosyltransferase | 45 UDP-glucose + Prenol-45n teichoic acid => 45 UDP + Prenol-45n teichoic acid-glucose substituted | cytosol | 2.4.1.52 | - | -
palmitoyl-1-acylglycerol-3-phosphate O-acyltransferase | Palmitoyl-CoA + 1-hexadecanoyl-sn-glycerol 3-phosphate => CoA + 1,2-dihexadecanoyl-sn-glycerol 3-phosphate | cytosol | 2.3.1.51 | - | -
myristoyl-1-acylglycerol-3-phosphate O-acyltransferase | Myristoyl-CoA + 1-tetradecanoyl-sn-glycerol 3-phosphate => CoA + 1,2-ditetradecanoyl-sn-glycerol 3-phosphate | cytosol | 2.3.1.51 | - | -
isoheptadecanoyl-phosphatidylserine decarboxylase | CO2 + Diisoheptadecanoylphosphatidylethanolamine => 2 H+ + Diisoheptadecanoylphosphatidylserine | cytosol | 4.1.1.65 | - | -
anteisoheptadecanoyl-phosphatidylserine decarboxylase | CO2 + Dianteisoheptadecanoylphosphatidylethanolamine => 2 H+ + Dianteisoheptadecanoylphosphatidylserine | cytosol | 4.1.1.65 | - | -
isotetradecanoyl-phosphatidylserine decarboxylase | CO2 + Diisotetradecanoylphosphatidylethanolamine => 2 H+ + Diisotetradecanoylphosphatidylserine | cytosol | 4.1.1.65 | - | -
isopentadecanoyl-phosphatidylserine decarboxylase | CO2 + Diisopentadecanoylphosphatidylethanolamine => 2 H+ + Diisopentadecanoylphosphatidylserine | cytosol | 4.1.1.65 | - | -
anteisopentadecanoyl-phosphatidylserine decarboxylase | CO2 + Dianteisopentadecanoylphosphatidylethanolamine => 2 H+ + Dianteisopentadecanoylphosphatidylserine | cytosol | 4.1.1.65 | - | -
isohexadecanoyl-phosphatidylserine decarboxylase | CO2 + Diisohexadecanoylphosphatidylethanolamine => 2 H+ + Diisohexadecanoylphosphatidylserine | cytosol | 4.1.1.65 | - | -
isoheptadecanoyl-Diacylglycerol kinase | ATP + 1,2-Diisoheptadecanoyl-sn-glycerol => ADP + 1,2-diisoheptadecanoyl-sn-glycerol 3-phosphate | cytosol | 2.7.1.107 | - | -
anteisoheptadecanoyl-Diacylglycerol kinase | ATP + 1,2-Dianteisoheptadecanoyl-sn-glycerol => ADP + 1,2-dianteisoheptadecanoyl-sn-glycerol 3-phosphate | cytosol | 2.7.1.107 | - | -
isotetradecanoyl-Diacylglycerol kinase | ATP + 1,2-Diisotetradecanoyl-sn-glycerol => ADP + 1,2-diisotetradecanoyl-sn-glycerol 3-phosphate | cytosol | 2.7.1.107 | - | -
isopentadecanoyl-Diacylglycerol kinase | ATP + 1,2-Diisopentadecanoyl-sn-glycerol => ADP + 1,2-diisopentadecanoyl-sn-glycerol 3-phosphate | cytosol | 2.7.1.107 | - | -
anteisopentadecanoyl-Diacylglycerol kinase | ATP + 1,2-Dianteisopentadecanoyl-sn-glycerol => ADP + 1,2-dianteisopentadecanoyl-sn-glycerol 3-phosphate | cytosol | 2.7.1.107 | - | -
isohexadecanoyl-Diacylglycerol kinase | ATP + 1,2-Diisohexadecanoyl-sn-glycerol => ADP + 1,2-diisohexadecanoyl-sn-glycerol 3-phosphate | cytosol | 2.7.1.107 | - | -
palmitoyl-lipoteichoic acid synthesis (n=24), linked, unsubstituted | 24 CDPglycerol + Diglucosyl-1,2 dipalmitoylglycerol => 24 CMP + Palmitoyllipoteichoic acid (n=24), linked, unsubstituted | cytosol | 2.7.8.12 | - | -
palmitoyl-lipoteichoic acid synthesis (n=24), linked, glucose substituted | 24 UDP-glucose + Palmitoyllipoteichoic acid (n=24), linked, unsubstituted => 24 UDP + Palmitoyllipoteichoic acid (n=24), linked, glucose substituted | cytosol | 2.4.1.52 | - | -
myristoyl-lipoteichoic acid synthesis (n=24), linked, unsubstituted | 24 CDPglycerol + Diglucosyl-1,2 dimyristoylglycerol => 24 CMP + Myristoyllipoteichoic acid (n=24), linked, unsubstituted | cytosol | 2.7.8.12 | - | -
myristoyl-lipoteichoic acid synthesis (n=24), linked, glucose substituted | 24 UDP-glucose + Myristoyllipoteichoic acid (n=24), linked, unsubstituted => 24 UDP + Myristoyllipoteichoic acid (n=24), linked, glucose substituted | cytosol | 2.4.1.52 | - | -
stearoyl-lipoteichoic acid synthesis (n=24), linked, unsubstituted | 24 CDPglycerol + Diglucosyl-1,2 distearoylglycerol => 24 CMP + Stearoyllipoteichoic acid (n=24), linked, unsubstituted | cytosol | 2.7.8.12 | - | -
stearoyl-lipoteichoic acid synthesis (n=24), linked, glucose substituted | 24 UDP-glucose + Stearoyllipoteichoic acid (n=24), linked, unsubstituted => 24 UDP + Stearoyllipoteichoic acid (n=24), linked, glucose substituted | cytosol | 2.4.1.52 | - | -
isoheptadecanoyl-lipoteichoic acid synthesis (n=24), linked, unsubstituted | 24 CDPglycerol + Diglucosyl-1,2 diisoheptadecanoylglycerol => 24 CMP + Isoheptadecanoyllipoteichoic acid (n=24), linked, unsubstituted | cytosol | 2.7.8.12 | - | -
isoheptadecanoyl-lipoteichoic acid synthesis (n=24), linked, glucose substituted | 24 UDP-glucose + Isoheptadecanoyllipoteichoic acid (n=24), linked, unsubstituted => 24 UDP + Isoheptadecanoyllipoteichoic acid (n=24), linked, glucose substituted | cytosol | 2.4.1.52 | - | -
anteisoheptadecanoyl-lipoteichoic acid synthesis (n=24), linked, unsubstituted | 24 CDPglycerol + Diglucosyl-1,2 dianteisoheptadecanoylglycerol => 24 CMP + Anteisoheptadecanoyllipoteichoic acid (n=24), linked, unsubstituted | cytosol | 2.7.8.12 | - | -
anteisoheptadecanoyl-lipoteichoic acid synthesis (n=24), linked, glucose substituted | 24 UDP-glucose + Anteisoheptadecanoyllipoteichoic acid (n=24), linked, unsubstituted => 24 UDP + Anteisoheptadecanoyllipoteichoic acid (n=24), linked, glucose substituted | cytosol | 2.4.1.52 | - | -
isotetradecanoyl-lipoteichoic acid synthesis (n=24), linked, unsubstituted | 24 CDPglycerol + Diglucosyl-1,2 diisotetradecanoylglycerol => 24 CMP + Isotetradecanoyllipoteichoic acid (n=24), linked, unsubstituted | cytosol | 2.7.8.12 | - | -
isotetradecanoyl-lipoteichoic acid synthesis (n=24), linked, glucose substituted | 24 UDP-glucose + Isotetradecanoyllipoteichoic acid (n=24), linked, unsubstituted => 24 UDP + Isotetradecanoyllipoteichoic acid (n=24), linked, glucose substituted | cytosol | 2.4.1.52 | - | -
isopentadecanoyl-lipoteichoic acid synthesis (n=24), linked, unsubstituted | 24 CDPglycerol + Diglucosyl-1,2 diisopentadecanoylglycerol => 24 CMP + Isopentadecanoyllipoteichoic acid (n=24), linked, unsubstituted | cytosol | 2.7.8.12 | - | -
isopentadecanoyl-lipoteichoic acid synthesis (n=24), linked, glucose substituted | 24 UDP-glucose + Isopentadecanoyllipoteichoic acid (n=24), linked, unsubstituted => 24 UDP + Isopentadecanoyllipoteichoic acid (n=24), linked, glucose substituted | cytosol | 2.4.1.52 | - | -
anteisopentadecanoyl-lipoteichoic acid synthesis (n=24), linked, unsubstituted | 24 CDPglycerol + Diglucosyl-1,2 dianteisopentadecanoylglycerol => 24 CMP + Anteisopentadecanoyllipoteichoic acid (n=24), linked, unsubstituted | cytosol | 2.7.8.12 | - | -
anteisopentadecanoyl-lipoteichoic acid synthesis (n=24), linked, glucose substituted | 24 UDP-glucose + Anteisopentadecanoyllipoteichoic acid (n=24), linked, unsubstituted => 24 UDP + Anteisopentadecanoyllipoteichoic acid (n=24), linked, glucose substituted | cytosol | 2.4.1.52 | - | -
isohexadecanoyl-lipoteichoic acid synthesis (n=24), linked, unsubstituted | 24 CDPglycerol + Diglucosyl-1,2 diisohexadecanoylglycerol => 24 CMP + Isohexadecanoyllipoteichoic acid (n=24), linked, unsubstituted | cytosol | 2.7.8.12 | - | -
isohexadecanoyl-lipoteichoic acid synthesis (n=24), linked, glucose substituted | 24 UDP-glucose + Isohexadecanoyllipoteichoic acid (n=24), linked, unsubstituted => 24 UDP + Isohexadecanoyllipoteichoic acid (n=24), linked, glucose substituted | cytosol | 2.4.1.52 | - | -
fatty-acid--CoA ligase (Iso-C14:0) | ATP + CoA + H+ + fa1 => PPi + AMP + Iso-C14:0 CoA | cytosol | 6.2.1.3 | - | -
fatty-acid--CoA ligase (anteiso-C15:0) | ATP + CoA + H+ + fa4 => PPi + AMP + Anteiso-C15:0 CoA | cytosol | 6.2.1.3 | - | -
fatty-acid--CoA ligase (Iso-C15:0) | ATP + CoA + H+ + fa3 => PPi + AMP + Iso-C15:0 CoA | cytosol | 6.2.1.3 | - | -
fatty-acid--CoA ligase (Iso-C16:0) | ATP + CoA + H+ + fa6 => PPi + AMP + Iso-C16:0 CoA | cytosol | 6.2.1.3 | - | -
fatty-acid--CoA ligase (anteiso-C17:0) | ATP + CoA + H+ + fa12 => PPi + AMP + Anteiso-C17:0 CoA | cytosol | 6.2.1.3 | - | -
fatty-acid--CoA ligase (Iso-C17:0) | ATP + CoA + H+ + fa11 => PPi + AMP + Iso-C17:0 CoA | cytosol | 6.2.1.3 | - | -
Ferrochelatase | Protoporphyrin + Iron(II) mycobactin T <=> Heme + 2 H+ + mycobactin T | cytosol | - | - | -
ferrochelatase | Fe2+ + Protoporphyrin <=> Heme + 2 H+ | cytosol | - | - | -
Mycobactin Fe transfer | Iron(II) mycobactin T <=> Fe2+ + mycobactin T | cytosol | - | - | -
S-Adenosyl-L-methionine:tRNA (guanosine-2'-O-)-methyltransferase | S-Adenosyl-L-methionine + tRNA guanine => S-Adenosyl-homocysteine + H+ + tRNA containing 2'-O-methylguanosine | cytosol | 2.1.1.34 | - | -
rxn11599 | H2O + Penicillin G => H+ + Benzylpenicilloic acid | cytosol | 3.5.2.6 | - | -
4-(phosphonooxy)threonine:NAD oxidoreductase | NAD + 4-(Phosphonooxy)-threonine <=> NADH + CO2 + 3-Amino-2-oxopropyl phosphate | cytosol | 1.1.1.262 | - | -
adenine phosphoribosyltransferase | PPi + AICAR <=> PRPP + C04051 | cytosol | 2.4.2.7 | - | -
3-Hydroxybutyryl-CoA-hydratase | H2O + Crotonyl-CoA <=> 3-Hydroxybutyryl-CoA | cytosol | - | - | -
3-Hydroxybutyryl-CoA-reductase | NAD + 3-Hydroxybutyryl-CoA <=> NADH + H+ + Acetoacetyl-CoA | cytosol | - | - | -
ferredoxin-NADP reductase | NADP + H+ + ferrodoxin (reduced form 4:2) <=> NADPH + ferrodoxin (oxidized form 4:2) | cytosol | 1.18.1.2 | - | -
NADH dehydrogenase (methylmenaquinone7 & no proton) | NADH + H+ + methylmenaquinone 7 => NAD + methymenaquinol 7 | cytosol | 1.6.99.3 | - | -
Spermidine dehydrogenase | 4-Aminobutanal + 1,3-Propanediamine + FADH2 => H2O + FAD + Spermidine | cytosol | - | - | -
Peptidoglycan subunit synthesis | 2 Undecaprenyl-diphospho-N-acetylmuramoyl--N-acetylglucosamine-L-ala-D-glu-meso-2-6-diaminopimeloyl-D-ala-D-ala => 2 H+ + 2 Bactoprenyl diphosphate + two linked disacharide pentapeptide murein units (uncrosslinked, middle of chain) | cytosol | - | - | -
ATP:N-acetyl-D-hexosamine 1-phosphotransferase | ATP + N-Acetyl-D-hexosamine <=> ADP + N-Acetyl-alpha-D-hexosamine 1-phosphate | cytosol | 2.7.1.162 | - | -
[enzyme]-S-sulfanylcysteine:tRNA-uridine sulfurtransferase(ATP-hydrolysing) | ATP + tRNA uridine + C15812 <=> PPi + AMP + C15811 + tRNA containing s2U | cytosol | 2.8.1.4 | - | -
ATP:[protein]-L-tyrosine O-phosphotransferase (receptor-type) | ATP + Protein tyrosine => ADP + Protein tyrosine phosphate | cytosol | 2.7.10.1, 2.7.10.2, 2.7.12.1, 2.7.12.2 | - | -
Protein-tyrosine-phosphate phosphohydrolase | H2O + Protein tyrosine phosphate => Phosphate + H+ + Protein tyrosine | cytosol | 3.1.3.48 | - | -
indolepyruvate ferredoxin oxidoreductase (hydroxyphenylpyvurate) | CoA + p-hydroxyphenylpyruvate + 2 ferredoxin (oxidized) 2[4Fe-4S] <=> CO2 + H+ + 4-Hydroxyphenylacetyl-CoA + 2 ferredoxin (reduced) 2[4Fe-4S] | cytosol | - | - | -
Ech Hydrogenase | ferredoxin (reduced) 2[4Fe-4S] <=> ferredoxin (oxidized) 2[4Fe-4S] | cytosol | - | - | -